Lipoic acid metabolism - Laceyella sacchari
KEGG pathway lfb00785
Organism: Laceyella sacchari (Prokaryotes > Bacteria > Bacilli > Laceyella)
Derived from the reference map by orthology, which does not show that the pathway is active here.
Class: Metabolism > Metabolism of cofactors and vitamins

## Pyruvate oxidation, pyruvate => acetyl-CoA (module M00307, complete in this genome)
1) Pyruvate + Thiamin diphosphate => 2-(alpha-Hydroxyethyl)thiamine diphosphate. Pyruvate + Thiamin diphosphate <=> 2-(alpha-Hydroxyethyl)thiamine diphosphate + CO2 (R00014, EC 1.2.4.1). Catalysed by pyruvate dehydrogenase E1 component subunit alpha: pdhA (C1X05_13840); pyruvate dehydrogenase E1 component subunit beta: C1X05_13835.
2) 2-(alpha-Hydroxyethyl)thiamine diphosphate + Enzyme N6-(lipoyl)lysine <=> [Dihydrolipoyllysine-residue acetyltransferase] S-acetyldihydrolipoyllysine + Thiamin diphosphate (R03270, EC 1.2.4.1). Catalysed by pyruvate dehydrogenase E1 component subunit alpha: pdhA; pyruvate dehydrogenase E1 component subunit beta: C1X05_13835.
3) [Dihydrolipoyllysine-residue acetyltransferase] S-acetyldihydrolipoyllysine => Acetyl-CoA + Enzyme N6-(dihydrolipoyl)lysine. Acetyl-CoA + Enzyme N6-(dihydrolipoyl)lysine <=> CoA + [Dihydrolipoyllysine-residue acetyltransferase] S-acetyldihydrolipoyllysine (R02569, EC 2.3.1.12). Catalysed by pyruvate dehydrogenase E2 component (dihydrolipoyllysine-residue acetyltransferase): C1X05_13830.
* Alternative to steps 1-3: Pyruvate => Acetyl-CoA. Pyruvate + CoA + NAD+ <=> Acetyl-CoA + CO2 + NADH + H+ (R00209, EC 1.2.1.104). Catalysed by pyruvate dehydrogenase E1 component subunit alpha: pdhA; pyruvate dehydrogenase E1 component subunit beta: C1X05_13835; dihydrolipoyl dehydrogenase: lpdA (C1X05_06725), lpdA (C1X05_13825); pyruvate dehydrogenase E2 component (dihydrolipoyllysine-residue acetyltransferase): C1X05_13830.
4) Enzyme N6-(dihydrolipoyl)lysine <=> Enzyme N6-(lipoyl)lysine. Enzyme N6-(dihydrolipoyl)lysine + NAD+ <=> Enzyme N6-(lipoyl)lysine + NADH + H+ (R07618, EC 1.8.1.4). Catalysed by dihydrolipoyl dehydrogenase: lpdA.

## Lipoic acid biosynthesis, plants and bacteria, octanoyl-ACP => dihydrolipoyl-E2/H (module M00881, complete in this genome)
1) Octanoyl-[acp] => [Lipoyl-carrier protein E2]-N6-octanoyl-L-lysine. Octanoyl-[acp] + Lipoyl-carrier protein E2 <=> [Lipoyl-carrier protein E2]-N6-octanoyl-L-lysine + Acyl-carrier protein (R12427, EC 2.3.1.181). Catalysed by lipoyl(octanoyl) transferase: C1X05_06745.
2) [Lipoyl-carrier protein E2]-N6-octanoyl-L-lysine => Enzyme N6-(dihydrolipoyl)lysine. [Lipoyl-carrier protein E2]-N6-octanoyl-L-lysine + [Fe-S] cluster scaffold protein carrying a [4Fe-4S]2+ cluster + 2 S-Adenosyl-L-methionine + 2 Reduced [2Fe-2S] ferredoxin + 8 H+ <=> Enzyme N6-(dihydrolipoyl)lysine + [Fe-S] cluster scaffold protein + 2 Hydrogen sulfide + 4 Fe2+ + 2 L-Methionine + 2 5'-Deoxyadenosine + 2 Oxidized [2Fe-2S] ferredoxin (R12423, EC 2.8.1.8). Catalysed by lipoyl synthase: lipA (C1X05_03050).
3) From the substrate of step 1: Octanoyl-[acp] => [Glycine cleavage system H]-N6-octanoyl-L-lysine. Octanoyl-[acp] + Glycine cleavage system H <=> [Glycine cleavage system H]-N6-octanoyl-L-lysine + Acyl-carrier protein (R12428, EC 2.3.1.181). Catalysed by lipoyl(octanoyl) transferase: C1X05_06745; lipoyl(octanoyl) transferase: C1X05_06450.
4) [Glycine cleavage system H]-N6-octanoyl-L-lysine => Dihydrolipoylprotein. [Glycine cleavage system H]-N6-octanoyl-L-lysine + [Fe-S] cluster scaffold protein carrying a [4Fe-4S]2+ cluster + 2 S-Adenosyl-L-methionine + 2 Reduced [2Fe-2S] ferredoxin + 8 H+ <=> Dihydrolipoylprotein + [Fe-S] cluster scaffold protein + 2 Hydrogen sulfide + 4 Fe2+ + 2 L-Methionine + 2 5'-Deoxyadenosine + 2 Oxidized [2Fe-2S] ferredoxin (R12424, EC 2.8.1.8). Catalysed by lipoyl synthase: lipA.

## Glycine cleavage system (module M00621, complete in this genome)
1) Glycine + Lipoylprotein <=> [Protein]-S8-aminomethyldihydrolipoyllysine + CO2 (R03425, EC 1.4.4.2). Catalysed by glycine cleavage system P protein (glycine dehydrogenase) subunit 1: C1X05_06405; glycine cleavage system P protein (glycine dehydrogenase) subunit 2: C1X05_06410.
2) [Protein]-S8-aminomethyldihydrolipoyllysine + Tetrahydrofolate <=> Dihydrolipoylprotein + 5,10-Methylenetetrahydrofolate + Ammonia (R04125, EC 2.1.2.10). Catalysed by glycine cleavage system T protein (aminomethyltransferase): gcvT (C1X05_06400).
3) Dihydrolipoylprotein <=> Lipoylprotein. Dihydrolipoylprotein + NAD+ <=> Lipoylprotein + NADH + H+ (R03815, EC 1.8.1.4). Catalysed by dihydrolipoyl dehydrogenase: lpdA.
4) From the substrate of step 2: Glycine + Tetrahydrofolate => Ammonia + 5,10-Methylenetetrahydrofolate. Glycine + Tetrahydrofolate + NAD+ <=> 5,10-Methylenetetrahydrofolate + Ammonia + CO2 + NADH + H+ (R01221, EC 1.4.1.27). Catalysed by glycine cleavage system P protein (glycine dehydrogenase) subunit 1: C1X05_06405; glycine cleavage system P protein (glycine dehydrogenase) subunit 2: C1X05_06410; dihydrolipoyl dehydrogenase: lpdA; glycine cleavage system T protein (aminomethyltransferase): gcvT; glycine cleavage system H protein: gcvH (C1X05_13895).

## Further reactions
* Links Enzyme N6-(dihydrolipoyl)lysine + 2-Methylpropanoyl-CoA and [Dihydrolipoyllysine-residue (2-methylpropanoyl)transferase] S-(2-methylpropanoyl)dihydrolipoyllysine. 2-Methylpropanoyl-CoA + Enzyme N6-(dihydrolipoyl)lysine <=> CoA + [Dihydrolipoyllysine-residue (2-methylpropanoyl)transferase] S-(2-methylpropanoyl)dihydrolipoyllysine (R02662, EC 2.3.1.168). Catalysed by 2-oxoisovalerate dehydrogenase E2 component (dihydrolipoyl transacylase): C1X05_06740, C1X05_13635.
* Links Enzyme N6-(dihydrolipoyl)lysine + (S)-2-Methylbutanoyl-CoA and [Dihydrolipoyllysine-residue (2-methylpropanoyl)transferase] S-(2-methylbutanoyl)dihydrolipoyllysine. (S)-2-Methylbutanoyl-CoA + Enzyme N6-(dihydrolipoyl)lysine <=> CoA + [Dihydrolipoyllysine-residue (2-methylpropanoyl)transferase] S-(2-methylbutanoyl)dihydrolipoyllysine (R03174, EC 2.3.1.168). Catalysed by 2-oxoisovalerate dehydrogenase E2 component (dihydrolipoyl transacylase): C1X05_06740, C1X05_13635.
* Links Enzyme N6-(dihydrolipoyl)lysine + 3-Methylbutanoyl-CoA and [Dihydrolipoyllysine-residue (2-methylpropanoyl)transferase] S-(3-methylbutanoyl)dihydrolipoyllysine. 3-Methylbutanoyl-CoA + Enzyme N6-(dihydrolipoyl)lysine <=> CoA + [Dihydrolipoyllysine-residue (2-methylpropanoyl)transferase] S-(3-methylbutanoyl)dihydrolipoyllysine (R04097, EC 2.3.1.168). Catalysed by 2-oxoisovalerate dehydrogenase E2 component (dihydrolipoyl transacylase): C1X05_06740, C1X05_13635.
* Links Thiamin diphosphate + 3-Methyl-2-oxobutanoic acid and 2-Methyl-1-hydroxypropyl-ThPP. 3-Methyl-2-oxobutanoic acid + Thiamin diphosphate <=> 2-Methyl-1-hydroxypropyl-ThPP + CO2 (R07599, EC 1.2.4.4). Catalysed by 2-oxoisovalerate dehydrogenase E1 component subunit alpha: C1X05_06730, pdhA (C1X05_13645); 2-oxoisovalerate dehydrogenase E1 component subunit beta: C1X05_06735, C1X05_13640.
* Links 2-Methyl-1-hydroxypropyl-ThPP + Enzyme N6-(lipoyl)lysine and Thiamin diphosphate + [Dihydrolipoyllysine-residue (2-methylpropanoyl)transferase] S-(2-methylpropanoyl)dihydrolipoyllysine. 2-Methyl-1-hydroxypropyl-ThPP + Enzyme N6-(lipoyl)lysine <=> [Dihydrolipoyllysine-residue (2-methylpropanoyl)transferase] S-(2-methylpropanoyl)dihydrolipoyllysine + Thiamin diphosphate (R07600, EC 1.2.4.4). Catalysed by 2-oxoisovalerate dehydrogenase E1 component subunit alpha: C1X05_06730, pdhA; 2-oxoisovalerate dehydrogenase E1 component subunit beta: C1X05_06735, C1X05_13640.
* Links Thiamin diphosphate + 4-Methyl-2-oxopentanoate and 3-Methyl-1-hydroxybutyl-ThPP. 4-Methyl-2-oxopentanoate + Thiamin diphosphate <=> 3-Methyl-1-hydroxybutyl-ThPP + CO2 (R07601, EC 1.2.4.4). Catalysed by 2-oxoisovalerate dehydrogenase E1 component subunit alpha: C1X05_06730, pdhA; 2-oxoisovalerate dehydrogenase E1 component subunit beta: C1X05_06735, C1X05_13640.
* Links 3-Methyl-1-hydroxybutyl-ThPP + Enzyme N6-(lipoyl)lysine and Thiamin diphosphate + [Dihydrolipoyllysine-residue (2-methylpropanoyl)transferase] S-(3-methylbutanoyl)dihydrolipoyllysine. 3-Methyl-1-hydroxybutyl-ThPP + Enzyme N6-(lipoyl)lysine <=> [Dihydrolipoyllysine-residue (2-methylpropanoyl)transferase] S-(3-methylbutanoyl)dihydrolipoyllysine + Thiamin diphosphate (R07602, EC 1.2.4.4). Catalysed by 2-oxoisovalerate dehydrogenase E1 component subunit alpha: C1X05_06730, pdhA; 2-oxoisovalerate dehydrogenase E1 component subunit beta: C1X05_06735, C1X05_13640.
* Links Thiamin diphosphate + (S)-3-Methyl-2-oxopentanoic acid and 2-Methyl-1-hydroxybutyl-ThPP. (S)-3-Methyl-2-oxopentanoic acid + Thiamin diphosphate <=> 2-Methyl-1-hydroxybutyl-ThPP + CO2 (R07603, EC 1.2.4.4). Catalysed by 2-oxoisovalerate dehydrogenase E1 component subunit alpha: C1X05_06730, pdhA; 2-oxoisovalerate dehydrogenase E1 component subunit beta: C1X05_06735, C1X05_13640.
* Links 2-Methyl-1-hydroxybutyl-ThPP + Enzyme N6-(lipoyl)lysine and Thiamin diphosphate + [Dihydrolipoyllysine-residue (2-methylpropanoyl)transferase] S-(2-methylbutanoyl)dihydrolipoyllysine. 2-Methyl-1-hydroxybutyl-ThPP + Enzyme N6-(lipoyl)lysine <=> [Dihydrolipoyllysine-residue (2-methylpropanoyl)transferase] S-(2-methylbutanoyl)dihydrolipoyllysine + Thiamin diphosphate (R07604, EC 1.2.4.4). Catalysed by 2-oxoisovalerate dehydrogenase E1 component subunit alpha: C1X05_06730, pdhA; 2-oxoisovalerate dehydrogenase E1 component subunit beta: C1X05_06735, C1X05_13640.
* (R)-Lipoate => Lipoyl-AMP. ATP + (R)-Lipoate <=> Diphosphate + Lipoyl-AMP (R07770, EC 6.3.1.20). Catalysed by lipoate---protein ligase: C1X05_03470.
* Octanoic acid => [Lipoyl-carrier protein E2]-N6-octanoyl-L-lysine. ATP + Octanoic acid + Lipoyl-carrier protein E2 <=> [Lipoyl-carrier protein E2]-N6-octanoyl-L-lysine + AMP + Diphosphate (R12429, EC 6.3.1.20). Catalysed by lipoate---protein ligase: C1X05_03470.
* (R)-Lipoate => Lipoylprotein. ATP + (R)-Lipoate + Glycine cleavage system H <=> Lipoylprotein + AMP + Diphosphate (R12433, EC 6.3.1.20). Catalysed by lipoate---protein ligase: C1X05_03470.
* Dihydrolipoate => Dihydrolipoyl-AMP. ATP + Dihydrolipoate <=> Dihydrolipoyl-AMP + Diphosphate (R12434). Catalysed by lipoate---protein ligase: C1X05_03470.
* (R)-Lipoate => Enzyme N6-(lipoyl)lysine. ATP + (R)-Lipoate + Lipoyl-carrier protein E2 <=> Enzyme N6-(lipoyl)lysine + AMP + Diphosphate (R12449, EC 6.3.1.20). Catalysed by lipoate---protein ligase: C1X05_03470.

## Modules complete in this genome
* Glycine cleavage system (M00621)
* Pyruvate oxidation, pyruvate => acetyl-CoA (M00307)
* Lipoic acid biosynthesis, plants and bacteria, octanoyl-ACP => dihydrolipoyl-E2/H (M00881)
